One subsystem of EMBL GEMs Pseudomonas hussainii JCM 19513, a genome-scale metabolic model of Pseudomonas hussainii JCM 19513: 11 reactions and 9 genes.
The model file names no subsystems; reactions are grouped by the subsystem or pathway that their identifiers have in BiGG, VMH, KEGG or MetaCyc, so a group may be only a fragment of its pathway.

- D-Glucose 6-phosphate + NADP+ <=> 6-phospho-D-glucono-1,5-lactone + H+ + NADPH in the cytosol. Glucose 6-phosphate dehydrogenase (EC 1.1.1.49), encoded by WP_071870703.1.
- 6-phospho-D-glucono-1,5-lactone + H2O => 6-Phospho-D-gluconate + H+ in the cytosol. 6-phosphogluconolactonase (EC 3.1.1.31), encoded by WP_074866188.1.
- 6-Phospho-D-gluconate => 2-Dehydro-3-deoxy-D-gluconate 6-phosphate + H2O in the cytosol. 6-phosphogluconate dehydratase (EC 4.2.1.12), encoded by WP_074867708.1.
- 2-Dehydro-3-deoxy-D-gluconate 6-phosphate => Glyceraldehyde 3-phosphate + Pyruvate in the cytosol. 2-dehydro-3-deoxy-phosphogluconate aldolase (EC 4.1.2.55), encoded by WP_071870701.1.
- Glyceraldehyde 3-phosphate + Sedoheptulose 7-phosphate <=> D-Erythrose 4-phosphate + D-Fructose 6-phosphate in the cytosol. Transaldolase (EC 2.2.1.2), encoded by WP_074866796.1.
- D-Erythrose 4-phosphate + D-Xylulose 5-phosphate <=> D-Fructose 6-phosphate + Glyceraldehyde 3-phosphate in the cytosol. Transketolase (EC 2.2.1.1), encoded by WP_074865409.1.
- Alpha-D-Ribose 5-phosphate + D-Xylulose 5-phosphate <=> Glyceraldehyde 3-phosphate + Sedoheptulose 7-phosphate in the cytosol. Transketolase (EC 2.2.1.1), encoded by WP_074865409.1.
- D-Glucose 6-phosphate <=> Beta D glucose 6 phosphate in the cytosol. Glucose 6 phosphate isomerase (EC 5.3.1.9), encoded by WP_074870630.1.
- NADP+ + Beta D glucose 6 phosphate => 6-phospho-D-glucono-1,5-lactone + H+ + NADPH in the cytosol. Beta-D-Glucose-6-phosphate NADP+ 1-oxoreductase (EC 1.1.1.49), encoded by WP_071870703.1.
- Alpha-D-Ribose 5-phosphate <=> D-Ribulose 5-phosphate in the cytosol. Ribose-5-phosphate isomerase (EC 5.3.1.6), encoded by WP_074868364.1.
- D-Ribulose 5-phosphate <=> D-Xylulose 5-phosphate in the cytosol. Ribulose 5-phosphate 3-epimerase (EC 5.1.3.1), encoded by WP_074867292.1.

Genes: WP_071870701.1, WP_074867708.1, WP_071870703.1, WP_074870630.1, WP_074866188.1, WP_074867292.1, WP_074868364.1, WP_074866796.1, WP_074865409.1

Subsystem: Pentose phosphate pathway